Organism: Rattus norvegicus (translated from human by orthology)

Regulation collected from pathway and interaction resources:
Foxp3 regulates transcription of [this gene product] [HTRIdb; PMID 20554955]

Target: A0A8I6B2H5
Identifier: A0A8I6B2H5